Fructose and mannose metabolism - Bordetella avium
KEGG pathway bav00051
Organism: Bordetella avium (Prokaryotes > Bacteria > Betaproteobacteria > Bordetella)
Derived from the reference map by orthology, which does not show that the pathway is active here.
Class: Metabolism > Carbohydrate metabolism

GDP-Man biosynthesis, Fru-6P => GDP-Man (module M01000, complete in this genome):
Step 1: D-Fructose 6-phosphate <=> D-Mannose 6-phosphate. D-Mannose 6-phosphate <=> D-Fructose 6-phosphate (R00772, EC 5.3.1.8). Catalysed by mannose-1-phosphate guanylyltransferase / mannose-6-phosphate isomerase: xanB (BAV2635).
Step 2: D-Mannose 6-phosphate <=> D-Mannose 1-phosphate (R01818, EC 5.4.2.8). Catalysed by phosphomannomutase / phosphoglucomutase: pgm (BAV0520).
Step 3: D-Mannose 1-phosphate => GDP-mannose. GTP + D-Mannose 1-phosphate <=> Diphosphate + GDP-mannose (R00885, EC 2.7.7.13). Catalysed by mannose-1-phosphate guanylyltransferase / mannose-6-phosphate isomerase: xanB.

Further reactions:
D-Fructose 1,6-bisphosphate => D-Fructose 6-phosphate. D-Fructose 1,6-bisphosphate + H2O <=> D-Fructose 6-phosphate + Orthophosphate (R00762, EC 3.1.3.11). Catalysed by fructose-1,6-bisphosphatase I: fbp (BAV2158).
D-Fructose 1,6-bisphosphate <=> D-Glyceraldehyde 3-phosphate. D-Fructose 1,6-bisphosphate <=> Glycerone phosphate + D-Glyceraldehyde 3-phosphate (R01068, EC 4.1.2.13). Catalysed by fructose-bisphosphate aldolase, class II: fba (BAV0889).
D-Glyceraldehyde 3-phosphate <=> Glycerone phosphate (R01015, EC 5.3.1.1). Catalysed by triosephosphate isomerase (TIM): tpiA (BAV2659).
D-Fructose 1-phosphate <=> Glycerone phosphate + D-Glyceraldehyde (R02568, EC 4.1.2.13). Catalysed by fructose-bisphosphate aldolase, class II: fba.
D-Mannose => D-Mannose 6-phosphate. Protein N(pi)-phospho-L-histidine + D-Mannose <=> Protein histidine + D-Mannose 6-phosphate (R02630, EC 2.7.1.191). Catalysed by mannose PTS system EIIA component: BAV1396.
(Alginate)n <=> Oligouronide with 4-deoxy-alpha-L-erythro-hex-4-enopyranuronosyl group (R03706, EC 4.2.2.3). Catalysed by poly(beta-D-mannuronate) lyase: BAV2839.
2,4-Diketo-3-deoxy-L-fuconate => (S)-Lactate. 2,4-Diketo-3-deoxy-L-fuconate + H2O <=> (S)-Lactate + Pyruvate (R10691, EC 3.7.1.26). Catalysed by 2,4-didehydro-3-deoxy-L-rhamnonate hydrolase: BAV0555.

Modules complete in this genome:
GDP-Man biosynthesis, Fru-6P => GDP-Man (M01000)
